EMBL GEMs Zunongwangia profunda SM A87 SMA 87: Starch and sucrose metabolism
Organism: Zunongwangia profunda SM A87 SMA 87
3 reactions and 4 genes.
The model file names no subsystems; reactions are grouped by the subsystem or pathway that their identifiers have in BiGG, VMH, KEGG or MetaCyc, so a group may be only a fragment of its pathway.

1. Beta-glucosidase, EC 3.2.1.74
   H2O + Cellobiose → 2 D-Glucose  (cytosol)
   Genes: WP_013073554.1 or WP_083759809.1

2. Maltose phosphorylase, EC 2.4.1.8
   Maltose + Phosphate → D-Glucose + Beta D Glucose 1 phosphate  (cytosol)
   Genes: WP_013072235.1

3. Alpha,alpha-trehalase, EC 3.2.1.28
   H2O + Trehalose → 2 D-Glucose  (extracellular space)
   Genes: WP_083759751.1